Siroheme biosynthesis in Jejuibacter calystegiae

Class: Porphyrin-containing compound metabolism. Proteins placed by automatic annotation (unreviewed entries).

Sub-pathway: precorrin-2 from uroporphyrinogen III
Step 1 of 1: uroporphyrinogen-III C-methyltransferase (EC 2.1.1.107); precorrin-2 dehydrogenase (EC 1.3.1.76); sirohydrochlorin ferrochelatase (EC 4.99.1.4). Genes: cobA (FEM41_03570, A0A4P8YE47)
  uroporphyrinogen III + 2 S-adenosyl-L-methionine = precorrin-2 + 2 S-adenosyl-L-homocysteine + H(+) [RHEA:32459]
  precorrin-2 + NAD(+) = sirohydrochlorin + NADH + 2 H(+) [RHEA:15613]
  siroheme + 2 H(+) = sirohydrochlorin + Fe(2+) [RHEA:24360]
